EMBL GEMs Gryllotalpicola ginsengisoli DSM 22003: Membrane Lipid Metabolism
Organism: Gryllotalpicola ginsengisoli DSM 22003
41 reactions and 5 genes.
The model file names no subsystems; reactions are grouped by the subsystem or pathway that their identifiers have in BiGG, VMH, KEGG or MetaCyc, so a group may be only a fragment of its pathway.

- 2 Acetyl-CoA <=> Acetoacetyl-CoA + CoA in the cytosol. Acetyl-CoA C-acetyltransferase (EC 2.3.1.9), encoded by WP_022882323.1.
- Acetoacetyl-CoA + H+ + NADH <=> (S)-3-Hydroxybutanoyl-CoA + NAD+ in the cytosol. 3-hydroxyacyl-CoA dehydrogenase (acetoacetyl-CoA) (EC 1.1.1.35), encoded by WP_022880874.1.
- (S)-3-Hydroxybutanoyl-CoA <=> Crotonoyl-CoA + H2O in the cytosol. 3-hydroxyacyl-CoA dehydratase (3-hydroxybutanoyl-CoA) (EC 4.2.1.55), encoded by WP_022880874.1.
- Butanoyl-CoA + FAD <=> Crotonoyl-CoA + FADH2 in the cytosol. Acyl-CoA dehydrogenase (butanoyl-CoA) (EC 1.3.99.3), encoded by WP_022881104.1.
- (S)-3-Hydroxybutanoyl-CoA + NAD+ => Acetoacetyl-CoA + H+ + NADH in the cytosol. 3-hydroxyacyl-CoA dehydrogenase (acetoacetyl-CoA) (EC 1.1.1.35), encoded by WP_022880874.1.
- Acetyl-CoA + Dodecanoyl-CoA (n-C12:0CoA) <=> 3-Oxotetradecanoyl-CoA + CoA in the cytosol. Acetyl-CoA C-acyltransferase (dodecanoyl-CoA) (r) (EC 2.3.1.9), no gene assigned.
- 3-Oxotetradecanoyl-CoA + H+ + NADH <=> (S)-3-Hydroxytetradecanoyl-CoA + NAD+ in the cytosol. 3-hydroxyacyl-CoA dehydrogenase (3-oxotetradecanoyl-CoA) (EC 1.1.1.35), encoded by WP_022880874.1.
- (S)-3-Hydroxytetradecanoyl-CoA <=> H2O + Trans-Tetradec-2-enoyl-CoA in the cytosol. 3-hydroxyacyl-CoA dehydratase (3-hydroxytetradecanoyl-CoA) (EC 4.2.1.74), encoded by WP_022880874.1.
- FAD + Tetradecanoyl-CoA (n-C14:0CoA) <=> FADH2 + Trans-Tetradec-2-enoyl-CoA in the cytosol. Acyl-CoA dehydrogenase (tetradecanoyl-CoA) (EC 1.3.99.3), encoded by WP_022881104.1.
- (S)-3-Hydroxytetradecanoyl-CoA + NAD+ => 3-Oxotetradecanoyl-CoA + H+ + NADH in the cytosol. 3-hydroxyacyl-CoA dehydrogenase (3-oxotetradecanoyl-CoA) (EC 1.1.1.35), encoded by WP_022880874.1.
- Acetyl-CoA + ATP + Bicarbonate => ADP + H+ + Malonyl-CoA + Phosphate in the cytosol. Acetyl-CoA carboxylase (EC 6.4.1.2), no gene assigned.
- Acyl carrier protein + Malonyl-CoA <=> CoA + Malonyl-[acyl-carrier protein] in the cytosol. Malonyl-CoA-ACP transacylase (EC 2.3.1.86), encoded by WP_022880923.1.
- Acetoacetyl-ACP + 14 H+ + 4 Malonyl-[acyl-carrier protein] + 10 NADPH => 4 Acyl carrier protein + 4 CO2 + Dodecanoyl-ACP (n-C12:0ACP) + 5 H2O + 10 NADP+ in the cytosol. Fatty acid biosynthesis (n-C12:0), no gene assigned.
- Acyl carrier protein + Acetyl-CoA <=> Acetyl-ACP + CoA in the cytosol. Acetyl-CoA ACP transacylase (EC 2.3.1.86), encoded by WP_022882532.1.
- Acetyl-ACP + H+ + Malonyl-[acyl-carrier protein] => Acyl carrier protein + Acetoacetyl-ACP + CO2 in the cytosol. Beta-ketoacyl-ACP synthase (EC 2.3.1.86), encoded by WP_022882532.1.
- Acetyl-CoA + H+ + Malonyl-[acyl-carrier protein] => Acetoacetyl-ACP + CO2 + CoA in the cytosol. Beta-ketoacyl-ACP synthase (2) (EC 2.3.1.180), encoded by WP_022882532.1.
- H+ + Malonyl-[acyl-carrier protein] => Acetyl-ACP + CO2 in the cytosol. Malonyl-ACP decarboxylase (EC 4.1.1.87), encoded by WP_022882532.1.
- FAD + Hexanoyl-CoA (n-C6:0CoA) <=> FADH2 + Trans-Hex-2-enoyl-CoA in the cytosol. Acyl-CoA dehydrogenase (hexanoyl-CoA) (EC 1.3.99.3), encoded by WP_022881104.1.
- (S)-3-Hydroxyhexanoyl-CoA <=> H2O + Trans-Hex-2-enoyl-CoA in the cytosol. 3-hydroxyacyl-CoA dehydratase (3-hydroxyhexanoyl-CoA) (EC 4.2.1.74), encoded by WP_022880874.1.
- FAD + Octanoyl-CoA (n-C8:0CoA) <=> FADH2 + Trans-Oct-2-enoyl-CoA in the cytosol. Acyl-CoA dehydrogenase (octanoyl-CoA) (EC 1.3.99.3), encoded by WP_022881104.1.
- (S)-3-Hydroxyoctanoyl-CoA <=> H2O + Trans-Oct-2-enoyl-CoA in the cytosol. 3-hydroxyacyl-CoA dehydratase (3-hydroxyoctanoyl-CoA) (EC 4.2.1.74), encoded by WP_022880874.1.
- Decanoyl-CoA (n-C10:0CoA) + FAD <=> Trans-Dec-2-enoyl-CoA + FADH2 in the cytosol. Acyl-CoA dehydrogenase (decanoyl-CoA) (EC 1.3.99.3), encoded by WP_022881104.1.
- (S)-3-Hydroxydecanoyl-CoA <=> Trans-Dec-2-enoyl-CoA + H2O in the cytosol. 3-hydroxyacyl-CoA dehydratase (3-hydroxydecanoyl-CoA) (EC 4.2.1.74), encoded by WP_022880874.1.
- Dodecanoyl-CoA (n-C12:0CoA) + FAD => Trans-Dodec-2-enoyl-CoA + FADH2 in the cytosol. Acyl-CoA dehydrogenase (dodecanoyl-CoA) (EC 1.3.99.3), encoded by WP_022881104.1.
- (S)-3-Hydroxydodecanoyl-CoA <=> Trans-Dodec-2-enoyl-CoA + H2O in the cytosol. 3-hydroxyacyl-CoA dehydratase (3-hydroxydodecanoyl-CoA) (EC 4.2.1.74), encoded by WP_022880874.1.
- FAD + Palmitoyl-CoA (n-C16:0CoA) <=> FADH2 + Trans-Hexadec-2-enoyl-CoA in the cytosol. Acyl-CoA dehydrogenase (hexadecanoyl-CoA) (EC 1.3.99.3), encoded by WP_022881104.1.
- (S)-3-Hydroxyhexadecanoyl-CoA <=> H2O + Trans-Hexadec-2-enoyl-CoA in the cytosol. 3-hydroxyacyl-CoA dehydratase (3-hydroxyhexadecanoyl-CoA) (EC 4.2.1.74), encoded by WP_022880874.1.
- FAD + Stearoyl-CoA (n-C18:0CoA) <=> FADH2 + Trans-Octadec-2-enoyl-CoA in the cytosol. Acyl-CoA dehydrogenase (octadecanoyl-CoA), encoded by WP_022881104.1.
- (S)-3-Hydroxyoctadecanoyl-CoA <=> H2O + Trans-Octadec-2-enoyl-CoA in the cytosol. 3-hydroxyacyl-CoA dehydratase (3-hydroxyoctadecanoyl-CoA) (EC 4.2.1.134), encoded by WP_022880874.1.
- 3-Oxohexanoyl-CoA + H+ + NADH <=> (S)-3-Hydroxyhexanoyl-CoA + NAD+ in the cytosol. 3-hydroxyacyl-CoA dehydrogenase (3-oxohexanoyl-CoA) (EC 1.1.1.35), encoded by WP_022880874.1.
- (S)-3-Hydroxyhexanoyl-CoA + NAD+ => 3-Oxohexanoyl-CoA + H+ + NADH in the cytosol. 3-hydroxyacyl-CoA dehydrogenase (3-oxohexanoyl-CoA) (EC 1.1.1.35), encoded by WP_022880874.1.
- 3-Oxooctanoyl-CoA + H+ + NADH <=> (S)-3-Hydroxyoctanoyl-CoA + NAD+ in the cytosol. 3-hydroxyacyl-CoA dehydrogenase (3-oxooctanoyl-CoA) (EC 1.1.1.35), encoded by WP_022880874.1.
- (S)-3-Hydroxyoctanoyl-CoA + NAD+ => 3-Oxooctanoyl-CoA + H+ + NADH in the cytosol. 3-hydroxyacyl-CoA dehydrogenase (3-oxooctanoyl-CoA) (EC 1.1.1.35), encoded by WP_022880874.1.
- 3-Oxodecanoyl-CoA + H+ + NADH <=> (S)-3-Hydroxydecanoyl-CoA + NAD+ in the cytosol. 3-hydroxyacyl-CoA dehydrogenase (3-oxodecanoyl-CoA) (EC 1.1.1.35), encoded by WP_022880874.1.
- (S)-3-Hydroxydecanoyl-CoA + NAD+ => 3-Oxodecanoyl-CoA + H+ + NADH in the cytosol. 3-hydroxyacyl-CoA dehydrogenase (3-oxodecanoyl-CoA) (EC 1.1.1.35), encoded by WP_022880874.1.
- 3-Oxododecanoyl-CoA + H+ + NADH <=> (S)-3-Hydroxydodecanoyl-CoA + NAD+ in the cytosol. 3-hydroxyacyl-CoA dehydrogenase (3-oxododecanoyl-CoA) (EC 1.1.1.35), encoded by WP_022880874.1.
- (S)-3-Hydroxydodecanoyl-CoA + NAD+ => 3-Oxododecanoyl-CoA + H+ + NADH in the cytosol. 3-hydroxyacyl-CoA dehydrogenase (3-oxododecanoyl-CoA) (EC 1.1.1.35), encoded by WP_022880874.1.
- 3-Oxohexadecanoyl-CoA + H+ + NADH <=> (S)-3-Hydroxyhexadecanoyl-CoA + NAD+ in the cytosol. 3-hydroxyacyl-CoA dehydrogenase (3-oxohexadecanoyl-CoA) (EC 1.1.1.35), encoded by WP_022880874.1.
- (S)-3-Hydroxyhexadecanoyl-CoA + NAD+ => 3-Oxohexadecanoyl-CoA + H+ + NADH in the cytosol. 3-hydroxyacyl-CoA dehydrogenase (3-oxohexadecanoyl-CoA) (EC 1.1.1.35), encoded by WP_022880874.1.
- 3-Oxooctadecanoyl-CoA + H+ + NADH <=> (S)-3-Hydroxyoctadecanoyl-CoA + NAD+ in the cytosol. 3-hydroxyacyl-CoA dehydrogenase (3-oxooctadecanoyl-CoA), peroxisomal (EC 1.1.1.35), encoded by WP_022880874.1.
- (S)-3-Hydroxyoctadecanoyl-CoA + NAD+ => 3-Oxooctadecanoyl-CoA + H+ + NADH in the cytosol. 3-hydroxyacyl-CoA dehydrogenase (3-oxooctadecanoyl-CoA) (EC 1.1.1.35), encoded by WP_022880874.1.

Genes: WP_022882323.1, WP_022881104.1, WP_022882532.1, WP_022880874.1, WP_022880923.1